Coenzyme metabolism > FMN/FAD biosynthesis > FAD pyrophosphatase
Chlamydomonas reinhardtii, MapMan bin assignment (PLAZA 5.0)

Identifier: 7.10.12
Parent bin: Coenzyme metabolism > FMN/FAD biosynthesis

Genes assigned to this bin (1):
- CHLRE_06g285200v5 (uncharacterized protein)
